Lipoprotein biosynthesis (diacylglyceryl transfer) in Chryseobacterium oncorhynchi

Class: Protein modification. Proteins placed by automatic annotation (unreviewed entries).

Member: phosphatidylglycerol--prolipoprotein diacylglyceryl transferase (EC 2.5.1.145). Genes: lgt (C1638_008115, A0A316X1X7), lgt (C1638_009525, A0A316X5M0)
  L-cysteinyl-[prolipoprotein] + a 1,2-diacyl-sn-glycero-3-phospho-(1'-sn-glycerol) = an S-1,2-diacyl-sn-glyceryl-L-cysteinyl-[prolipoprotein] + sn-glycerol 1-phosphate + H(+) [RHEA:56712]
